Organism: Algoriphagus iocasae. Proteins placed by automatic annotation (unreviewed entries).

Sub-pathway: FMN from riboflavin (ATP route)
Step 1 of 1: riboflavin kinase (EC 2.7.1.26); FAD synthase (EC 2.7.7.2). Genes: FHS59_003974 (A0A841N2D3)
  riboflavin + ATP = FMN + ADP + H(+) [RHEA:14357]
  FMN + ATP + H(+) = FAD + diphosphate [RHEA:17237]

Pathway: FMN biosynthesis (cofactor biosynthesis) in Algoriphagus iocasae.
